Organism: Solanum tuberosum
Source: MapMan bin assignment (PLAZA 5.0)

Subgroup 1 (2):
LOC102585120, LOC102591516

Subgroup 2 (1):
LOC102593300

MapMan bin: Multi-process regulation > phosphatidylinositol and inositol phosphate system > degradation > SAC phosphoinositide phosphatase activities
Identifier: 27.5.2.7
Parent bin: Multi-process regulation > phosphatidylinositol and inositol phosphate system > degradation
Child terms with annotated genes: Multi-process regulation > phosphatidylinositol and inositol phosphate system > degradation > SAC phosphoinositide phosphatase activities > SAC-group-I phosphoinositide 3,5-phosphatase (2); Multi-process regulation > phosphatidylinositol and inositol phosphate system > degradation > SAC phosphoinositide phosphatase activities > SAC-group-II  phosphoinositide 3-/4-phosphatase (1)
